A KEGG organism pathway
Organism: Pan paniscus (bonobo) (Eukaryotes > Animals > Mammals > Primates) (part 2 of 2)
Projected from a reference pathway through KEGG orthologs, so not all of it need apply to this organism.

## Further reactions
17alpha,20alpha-Dihydroxycholesterol => 4-Methylpentanal + 17alpha-Hydroxypregnenolone. 17alpha,20alpha-Dihydroxycholesterol + 2 Oxygen + 4 H+ + 4 Reduced adrenal ferredoxin <=> 17alpha-Hydroxypregnenolone + 4-Methylpentanal + 3 H2O + 4 Oxidized adrenal ferredoxin (R04676, EC 1.14.15.6). Catalysed by cholesterol monooxygenase (side-chain-cleaving): CYP11A1.
Progesterone => 20alpha-Hydroxy-4-pregnen-3-one. 20alpha-Hydroxy-4-pregnen-3-one + NAD+ <=> Progesterone + NADH + H+ (R02207, EC 1.1.1.149). Catalysed by 20alpha/3alpha-hydroxysteroid dehydrogenase / dihydrodiol dehydrogenase: 100986729.
Progesterone => 5alpha-Pregnane-3,20-dione. 5alpha-Pregnane-3,20-dione + NADP+ <=> Progesterone + NADPH + H+ (R02208, EC 1.3.1.22). Catalysed by 3-oxo-5-alpha-steroid 4-dehydrogenase 1: SRD5A1, 117977671; 3-oxo-5-alpha-steroid 4-dehydrogenase 2: SRD5A2; 3-oxo-5-alpha-steroid 4-dehydrogenase 3 / polyprenol reductase: SRD5A3.
5alpha-Pregnane-3,20-dione => Allopregnanolone. 5alpha-Pregnane-3,20-dione + NADPH + H+ <=> Allopregnanolone + NADP+ (R08957, EC 1.1.1.213). Catalysed by 3alpha-hydroxysteroid 3-dehydrogenase: 103783188; aldo-keto reductase family 1 member C3: 100971300, AKR1C3, 100987632, 100988315.
Allopregnanolone => 5alpha-Pregnane-3alpha,20alpha-diol. 5alpha-Pregnane-3alpha,20alpha-diol + NADP+ <=> Allopregnanolone + NADPH + H+ (R08959, EC 1.1.1.149). Catalysed by 20alpha/3alpha-hydroxysteroid dehydrogenase / dihydrodiol dehydrogenase: 100986729.
Allopregnanolone => 5alpha-Pregnane-3alpha,17alpha-diol-20-one. Allopregnanolone + [Reduced NADPH---hemoprotein reductase] + Oxygen <=> 5alpha-Pregnane-3alpha,17alpha-diol-20-one + [Oxidized NADPH---hemoprotein reductase] + H2O (R13213, EC 1.14.14.19). Catalysed by steroid 17alpha-monooxygenase / 17alpha-hydroxyprogesterone deacetylase: CYP17A1.
5alpha-Pregnane-3,20-dione => 5alpha-Pregnan-20alpha-ol-3-one. 5alpha-Pregnan-20alpha-ol-3-one + NADP+ <=> 5alpha-Pregnane-3,20-dione + NADPH + H+ (R08958, EC 1.1.1.149). Catalysed by 20alpha/3alpha-hydroxysteroid dehydrogenase / dihydrodiol dehydrogenase: 100986729.
5alpha-Pregnan-20alpha-ol-3-one => 5alpha-Pregnane-3alpha,20alpha-diol. 5alpha-Pregnan-20alpha-ol-3-one + NADPH + H+ <=> 5alpha-Pregnane-3alpha,20alpha-diol + NADP+ (R08960, EC 1.1.1.213). Catalysed by 3alpha-hydroxysteroid 3-dehydrogenase: 103783188; aldo-keto reductase family 1 member C3: 100971300, AKR1C3, 100987632, 100988315.
5alpha-Pregnane-3,20-dione => 5alpha-Pregnan-17alpha-ol-3,20-dione. 5alpha-Pregnane-3,20-dione + [Reduced NADPH---hemoprotein reductase] + Oxygen <=> 5alpha-Pregnan-17alpha-ol-3,20-dione + [Oxidized NADPH---hemoprotein reductase] + H2O (R13212, EC 1.14.14.19). Catalysed by steroid 17alpha-monooxygenase / 17alpha-hydroxyprogesterone deacetylase: CYP17A1.
Progesterone => 20alpha-Hydroxy-4-pregnen-3-one. 20alpha-Hydroxy-4-pregnen-3-one + NADP+ <=> Progesterone + NADPH + H+ (R02209, EC 1.1.1.149). Catalysed by 20alpha/3alpha-hydroxysteroid dehydrogenase / dihydrodiol dehydrogenase: 100986729.
Progesterone <=> 5beta-Pregnane-3,20-dione. 5beta-Pregnane-3,20-dione + Acceptor <=> Progesterone + Reduced acceptor (R02215, EC 1.3.99.6). Catalysed by 3-oxo-5-beta-steroid 4-dehydrogenase: AKR1D1.
5beta-Pregnane-3,20-dione => Pregnanolone. Pregnanolone + NAD+ <=> 5beta-Pregnane-3,20-dione + NADH + H+ (R04845, EC 1.1.1.50). Catalysed by 3alpha-hydroxysteroid 3-dehydrogenase / chlordecone reductase: AKR1C4.
5beta-Pregnane-3,20-dione => Pregnanolone. Pregnanolone + NADP+ <=> 5beta-Pregnane-3,20-dione + NADPH + H+ (R04846, EC 1.1.1.50). Catalysed by 3alpha-hydroxysteroid 3-dehydrogenase / chlordecone reductase: AKR1C4.
Progesterone => 11beta-Hydroxyprogesterone. Progesterone + 2 Reduced ferredoxin + Oxygen + 2 H+ <=> 11beta-Hydroxyprogesterone + 2 Oxidized ferredoxin + H2O (R02218, EC 1.14.15.4). Catalysed by steroid 11beta-monooxygenase: CYP11B1; steroid 11beta-monooxygenase / corticosterone 18-monooxygenase: CYP11B2.
11beta-Hydroxyprogesterone => Corticosterone. 11beta-Hydroxyprogesterone + [Reduced NADPH---hemoprotein reductase] + Oxygen <=> Corticosterone + [Oxidized NADPH---hemoprotein reductase] + H2O (R03849, EC 1.14.14.16). Catalysed by steroid 21-monooxygenase: 117980568, 117980569.
Corticosterone => 11-Dehydrocorticosterone. Corticosterone + NAD+ <=> 11-Dehydrocorticosterone + NADH + H+ (R03847, EC 1.1.1.-). Catalysed by corticosteroid 11-beta-dehydrogenase isozyme 2: HSD11B2.
21-Hydroxy-5beta-pregnane-3,11,20-trione => 3alpha,21-Dihydroxy-5beta-pregnane-11,20-dione. 3alpha,21-Dihydroxy-5beta-pregnane-11,20-dione + NAD+ <=> 21-Hydroxy-5beta-pregnane-3,11,20-trione + NADH + H+ (R04842, EC 1.1.1.50). Catalysed by 3alpha-hydroxysteroid 3-dehydrogenase / chlordecone reductase: AKR1C4.
21-Hydroxy-5beta-pregnane-3,11,20-trione => 3alpha,21-Dihydroxy-5beta-pregnane-11,20-dione. 3alpha,21-Dihydroxy-5beta-pregnane-11,20-dione + NADP+ <=> 21-Hydroxy-5beta-pregnane-3,11,20-trione + NADPH + H+ (R04843, EC 1.1.1.50). Catalysed by 3alpha-hydroxysteroid 3-dehydrogenase / chlordecone reductase: AKR1C4.
Corticosterone => 11-Dehydrocorticosterone. Corticosterone + NADP+ <=> 11-Dehydrocorticosterone + NADPH + H+ (R03848, EC 1.1.1.146). Catalysed by corticosteroid 11-beta-dehydrogenase isozyme 1: HSD11B1L, HSD11B1.
11beta-Hydroxyprogesterone => 21-Deoxycortisol. 21-Deoxycortisol + [Oxidized NADPH---hemoprotein reductase] + H2O <=> 11beta-Hydroxyprogesterone + [Reduced NADPH---hemoprotein reductase] + Oxygen (R04852, EC 1.14.14.19). Catalysed by steroid 17alpha-monooxygenase / 17alpha-hydroxyprogesterone deacetylase: CYP17A1.
Progesterone => 5beta-Pregnane-3,20-dione. Progesterone + NADPH + H+ <=> 5beta-Pregnane-3,20-dione + NADP+ (R02219, EC 1.3.1.3). Catalysed by 3-oxo-5-beta-steroid 4-dehydrogenase: AKR1D1.
Dehydroepiandrosterone => Dehydroepiandrosterone sulfate. 3'-Phosphoadenylyl sulfate + Dehydroepiandrosterone <=> Adenosine 3',5'-bisphosphate + Dehydroepiandrosterone sulfate (R03405, EC 2.8.2.2). Catalysed by alcohol sulfotransferase: SULT2B1.
Dehydroepiandrosterone sulfate => Dehydroepiandrosterone. Dehydroepiandrosterone sulfate + H2O <=> Dehydroepiandrosterone + Sulfate (R03404, EC 3.1.6.2). Catalysed by steryl-sulfatase: STS.
Dehydroepiandrosterone => Androstenediol. Androstenediol + NAD+ <=> Dehydroepiandrosterone + NADH + H+ (R03406, EC 1.1.1.51). Catalysed by aldo-keto reductase family 1 member C3: 100971300, AKR1C3, 100987632, 100988315.
Androstenediol => Testosterone. Testosterone + H+ + NADH <=> Androstenediol + NAD+ (R02499, EC 1.1.1.145, 5.3.3.1). Catalysed by 3beta-hydroxy-Delta5-steroid dehydrogenase / steroid Delta-isomerase: HSD3B2, 100983009, 100990187.
Testosterone => 5beta-Dihydrotestosterone. 5beta-Dihydrotestosterone + NADP+ <=> Testosterone + NADPH + H+ (R02498, EC 1.3.1.3). Catalysed by 3-oxo-5-beta-steroid 4-dehydrogenase: AKR1D1.
Testosterone => 19-Hydroxytestosterone. Testosterone + [Reduced NADPH---hemoprotein reductase] + Oxygen <=> 19-Hydroxytestosterone + [Oxidized NADPH---hemoprotein reductase] + H2O (R02501, EC 1.14.14.14). Catalysed by aromatase: CYP19A1.
19-Hydroxytestosterone => 19-Oxotestosterone. 19-Hydroxytestosterone + [Reduced NADPH---hemoprotein reductase] + Oxygen <=> 19-Oxotestosterone + [Oxidized NADPH---hemoprotein reductase] + 2 H2O (R04761, EC 1.14.14.14). Catalysed by aromatase: CYP19A1.
19-Oxotestosterone => Estradiol-17beta. 19-Oxotestosterone + Oxygen + [Reduced NADPH---hemoprotein reductase] <=> Estradiol-17beta + Formate + [Oxidized NADPH---hemoprotein reductase] + H2O (R03087, EC 1.14.14.14). Catalysed by aromatase: CYP19A1.
Estradiol-17beta <=> Estrone. Estradiol-17beta + NAD+ <=> Estrone + NADH + H+ (R02352, EC 1.1.1.51, 1.1.1.62). Catalysed by 17beta-estradiol 17-dehydrogenase: HSD17B1; aldo-keto reductase family 1 member C3: 100971300, AKR1C3, 100987632, 100988315; 17beta-estradiol 17-dehydrogenase / very-long-chain 3-oxoacyl-CoA reductase: HSD17B12; 17beta-estradiol 17-dehydrogenase / 3alpha(17beta)-hydroxysteroid dehydrogenase (NAD+): HSD17B2; 17beta-estradiol 17-dehydrogenase / all-trans-retinol dehydrogenase (NAD+) / 3alpha(17beta)-hydroxysteroid dehydrogenase (NAD+): HSD17B6; 17beta-estradiol 17-dehydrogenase / 3alpha(17beta)-hydroxysteroid dehydrogenase (NAD+) / 3-oxoacyl-[acyl-carrier protein] reductase alpha subunit: HSD17B8; 17beta-estradiol 17-dehydrogenase / 3beta-hydroxysteroid 3-dehydrogenase: 100985156, HSD17B7.
Estrone => 2-Hydroxyestrone. Estrone + H+ + Oxygen + NADH <=> 2-Hydroxyestrone + NAD+ + H2O (R02354, EC 1.14.14.1). Catalysed by cytochrome P450 family 1 subfamily A1: CYP1A1 (100976184).
2-Hydroxyestrone => 2-Methoxyestrone. 2-Hydroxyestrone + S-Adenosyl-L-methionine <=> 2-Methoxyestrone + S-Adenosyl-L-homocysteine (R04762, EC 2.1.1.6). Catalysed by catechol O-methyltransferase: COMT (100982622).
2-Methoxyestrone => 2-Methoxyestrone 3-glucuronide. 2-Methoxyestrone + UDP-glucuronate <=> 2-Methoxyestrone 3-glucuronide + UDP (R04353, EC 2.4.1.17). Catalysed by glucuronosyltransferase: 100973813, UGT2B4, UGT2B15, 100975382, 100975751, 100976704, 100977043, 100977378, UGT2A3, 100980327, UGT2B10, 100984166, 100986642, 117979275, 117979276, 117979277, 129397317, 129397346, 129397347, 129397348.
Estrone => 2-Hydroxyestrone. Estrone + H+ + Oxygen + NADPH <=> 2-Hydroxyestrone + NADP+ + H2O (R02355, EC 1.14.14.1). Catalysed by cytochrome P450 family 1 subfamily A1: CYP1A1.
Estrone => 16alpha-Hydroxyestrone. Estrone + H+ + Oxygen + NADPH <=> 16alpha-Hydroxyestrone + NADP+ + H2O (R02356, EC 1.14.14.1, 1.14.14.-). Catalysed by cytochrome P450 family 3 subfamily A4: CYP3A4 (100976899); cytochrome P450 family 3 subfamily A5: CYP3A5 (100976333).
Estrone => Estrone glucuronide. Estrone + UDP-glucuronate <=> Estrone glucuronide + UDP (R02358, EC 2.4.1.17). Catalysed by glucuronosyltransferase: 100973813, UGT2B4, UGT2B15, 100975382, 100975751, 100976704, 100977043, 100977378, UGT2A3, 100980327, UGT2B10, 100984166, 100986642, 117979275, 117979276, 117979277, 129397317, 129397346, 129397347, 129397348.
Estradiol-17beta <=> Estrone. Estradiol-17beta + NADP+ <=> Estrone + NADPH + H+ (R02353, EC 1.1.1.51, 1.1.1.62). Catalysed by 17beta-estradiol 17-dehydrogenase: HSD17B1; aldo-keto reductase family 1 member C3: 100971300, AKR1C3, 100987632, 100988315; 17beta-estradiol 17-dehydrogenase / very-long-chain 3-oxoacyl-CoA reductase: HSD17B12; 17beta-estradiol 17-dehydrogenase / 3alpha(17beta)-hydroxysteroid dehydrogenase (NAD+): HSD17B2; 17beta-estradiol 17-dehydrogenase / all-trans-retinol dehydrogenase (NAD+) / 3alpha(17beta)-hydroxysteroid dehydrogenase (NAD+): HSD17B6; 17beta-estradiol 17-dehydrogenase / 3alpha(17beta)-hydroxysteroid dehydrogenase (NAD+) / 3-oxoacyl-[acyl-carrier protein] reductase alpha subunit: HSD17B8; 17beta-estradiol 17-dehydrogenase / 3beta-hydroxysteroid 3-dehydrogenase: 100985156, HSD17B7.
Estradiol-17beta => 2-Hydroxyestradiol. Estradiol-17beta + H+ + Oxygen + NADH <=> 2-Hydroxyestradiol + NAD+ + H2O (R03088, EC 1.14.14.1). Catalysed by cytochrome P450 family 1 subfamily B1: CYP1B1 (100989599).
2-Hydroxyestradiol => 2-Methoxy-17beta-estradiol. 2-Hydroxyestradiol + S-Adenosyl-L-methionine <=> 2-Methoxy-17beta-estradiol + S-Adenosyl-L-homocysteine (R04764, EC 2.1.1.6). Catalysed by catechol O-methyltransferase: COMT.
2-Methoxy-17beta-estradiol => 2-Methoxy-estradiol-17beta 3-glucuronide. 2-Methoxy-17beta-estradiol + UDP-glucuronate <=> 2-Methoxy-estradiol-17beta 3-glucuronide + UDP (R04354, EC 2.4.1.17). Catalysed by glucuronosyltransferase: 100973813, UGT2B4, UGT2B15, 100975382, 100975751, 100976704, 100977043, 100977378, UGT2A3, 100980327, UGT2B10, 100984166, 100986642, 117979275, 117979276, 117979277, 129397317, 129397346, 129397347, 129397348.
Estradiol-17beta => Estriol. Estradiol-17beta + H+ + Oxygen + NADPH <=> Estriol + NADP+ + H2O (R03089, EC 1.14.14.1). Catalysed by cytochrome P450 family 1 subfamily A1: CYP1A1.
Estriol <=> 16alpha-Hydroxyestrone. Estriol + NAD+ <=> 16alpha-Hydroxyestrone + NADH + H+ (R04681, EC 1.1.1.62). Catalysed by 17beta-estradiol 17-dehydrogenase: HSD17B1; 17beta-estradiol 17-dehydrogenase / very-long-chain 3-oxoacyl-CoA reductase: HSD17B12; 17beta-estradiol 17-dehydrogenase / 3alpha(17beta)-hydroxysteroid dehydrogenase (NAD+): HSD17B2; 17beta-estradiol 17-dehydrogenase / all-trans-retinol dehydrogenase (NAD+) / 3alpha(17beta)-hydroxysteroid dehydrogenase (NAD+): HSD17B6; 17beta-estradiol 17-dehydrogenase / 3alpha(17beta)-hydroxysteroid dehydrogenase (NAD+) / 3-oxoacyl-[acyl-carrier protein] reductase alpha subunit: HSD17B8; 17beta-estradiol 17-dehydrogenase / 3beta-hydroxysteroid 3-dehydrogenase: 100985156, HSD17B7.
Estriol <=> 16alpha-Hydroxyestrone. Estriol + NADP+ <=> 16alpha-Hydroxyestrone + NADPH + H+ (R04682, EC 1.1.1.62). Catalysed by 17beta-estradiol 17-dehydrogenase: HSD17B1; 17beta-estradiol 17-dehydrogenase / very-long-chain 3-oxoacyl-CoA reductase: HSD17B12; 17beta-estradiol 17-dehydrogenase / 3alpha(17beta)-hydroxysteroid dehydrogenase (NAD+): HSD17B2; 17beta-estradiol 17-dehydrogenase / all-trans-retinol dehydrogenase (NAD+) / 3alpha(17beta)-hydroxysteroid dehydrogenase (NAD+): HSD17B6; 17beta-estradiol 17-dehydrogenase / 3alpha(17beta)-hydroxysteroid dehydrogenase (NAD+) / 3-oxoacyl-[acyl-carrier protein] reductase alpha subunit: HSD17B8; 17beta-estradiol 17-dehydrogenase / 3beta-hydroxysteroid 3-dehydrogenase: 100985156, HSD17B7.
Estriol => 16-Glucuronide-estriol. UDP-glucuronate + Estriol <=> UDP + 16-Glucuronide-estriol (R04683, EC 2.4.1.17). Catalysed by glucuronosyltransferase: 100973813, UGT2B4, UGT2B15, 100975382, 100975751, 100976704, 100977043, 100977378, UGT2A3, 100980327, UGT2B10, 100984166, 100986642, 117979275, 117979276, 117979277, 129397317, 129397346, 129397347, 129397348.
Estradiol-17beta => 2-Hydroxyestradiol. Estradiol-17beta + H+ + Oxygen + NADPH <=> 2-Hydroxyestradiol + NADP+ + H2O (R03090, EC 1.14.14.1). Catalysed by cytochrome P450 family 1 subfamily B1: CYP1B1.
Estradiol-17beta => Estradiol-17beta 3-glucuronide. Estradiol-17beta + UDP-glucuronate <=> Estradiol-17beta 3-glucuronide + UDP (R03091, EC 2.4.1.17). Catalysed by glucuronosyltransferase: 100973813, UGT2B4, UGT2B15, 100975382, 100975751, 100976704, 100977043, 100977378, UGT2A3, 100980327, UGT2B10, 100984166, 100986642, 117979275, 117979276, 117979277, 129397317, 129397346, 129397347, 129397348.
Testosterone => Testosterone glucuronide. Testosterone + UDP-glucuronate <=> Testosterone glucuronide + UDP (R02502, EC 2.4.1.17). Catalysed by glucuronosyltransferase: 100973813, UGT2B4, UGT2B15, 100975382, 100975751, 100976704, 100977043, 100977378, UGT2A3, 100980327, UGT2B10, 100984166, 100986642, 117979275, 117979276, 117979277, 129397317, 129397346, 129397347, 129397348.
Dehydroepiandrosterone => Androstenediol. Androstenediol + NADP+ <=> Dehydroepiandrosterone + NADPH + H+ (R03407, EC 1.1.1.51). Catalysed by aldo-keto reductase family 1 member C3: 100971300, AKR1C3, 100987632, 100988315.
Dehydroepiandrosterone <=> 16alpha-Hydroxydehydroepiandrosterone. Dehydroepiandrosterone + H+ + Oxygen + NADPH <=> 16alpha-Hydroxydehydroepiandrosterone + NADP+ + H2O (R03408, EC 1.14.14.1, 1.14.14.-). Catalysed by cytochrome P450 family 1 subfamily A1: CYP1A1; cytochrome P450 family 1 subfamily A2: CYP1A2 (100975837); cytochrome P450 family 2 subfamily E1: CYP2E1 (100981327); cytochrome P450 family 3 subfamily A4: CYP3A4; cytochrome P450 family 3 subfamily A5: CYP3A5; cytochrome P450 family 3 subfamily A7: CYP3A7 (100967578), CYP3A67 (100975985).
16alpha-Hydroxydehydroepiandrosterone => 16alpha-Hydroxyandrost-4-ene-3,17-dione. 16alpha-Hydroxyandrost-4-ene-3,17-dione + H+ + NADH <=> 16alpha-Hydroxydehydroepiandrosterone + NAD+ (R04678, EC 1.1.1.145, 5.3.3.1). Catalysed by 3beta-hydroxy-Delta5-steroid dehydrogenase / steroid Delta-isomerase: HSD3B2, 100983009, 100990187.
Dehydroepiandrosterone => 7alpha-Hydroxydehydroepiandrosterone. Dehydroepiandrosterone + Oxygen + [Reduced NADPH---hemoprotein reductase] <=> 7alpha-Hydroxydehydroepiandrosterone + [Oxidized NADPH---hemoprotein reductase] + H2O (R08961, EC 1.14.14.23). Catalysed by cholesterol 7alpha-monooxygenase: CYP7A1 (100991402).
Aldosterone => 11beta,21-Dihydroxy-3,20-oxo-5beta-pregnan-18-al. 11beta,21-Dihydroxy-3,20-oxo-5beta-pregnan-18-al + NADP+ <=> Aldosterone + NADPH + H+ (R03713, EC 1.3.1.3). Catalysed by 3-oxo-5-beta-steroid 4-dehydrogenase: AKR1D1.
11beta,21-Dihydroxy-3,20-oxo-5beta-pregnan-18-al => 3alpha,11beta,21-Trihydroxy-20-oxo-5beta-pregnan-18-al. 3alpha,11beta,21-Trihydroxy-20-oxo-5beta-pregnan-18-al + NAD+ <=> 11beta,21-Dihydroxy-3,20-oxo-5beta-pregnan-18-al + NADH + H+ (R04835, EC 1.1.1.50). Catalysed by 3alpha-hydroxysteroid 3-dehydrogenase / chlordecone reductase: AKR1C4.
11beta,21-Dihydroxy-3,20-oxo-5beta-pregnan-18-al => 3alpha,11beta,21-Trihydroxy-20-oxo-5beta-pregnan-18-al. 3alpha,11beta,21-Trihydroxy-20-oxo-5beta-pregnan-18-al + NADP+ <=> 11beta,21-Dihydroxy-3,20-oxo-5beta-pregnan-18-al + NADPH + H+ (R04836, EC 1.1.1.50). Catalysed by 3alpha-hydroxysteroid 3-dehydrogenase / chlordecone reductase: AKR1C4.
Cortisone => 17alpha,21-Dihydroxy-5beta-pregnane-3,11,20-trione. 17alpha,21-Dihydroxy-5beta-pregnane-3,11,20-trione + NADP+ <=> Cortisone + NADPH + H+ (R02893, EC 1.3.1.3). Catalysed by 3-oxo-5-beta-steroid 4-dehydrogenase: AKR1D1.
17alpha,21-Dihydroxy-5beta-pregnane-3,11,20-trione => Tetrahydrocortisone. Tetrahydrocortisone + NAD+ <=> 17alpha,21-Dihydroxy-5beta-pregnane-3,11,20-trione + NADH + H+ (R04829, EC 1.1.1.50). Catalysed by 3alpha-hydroxysteroid 3-dehydrogenase / chlordecone reductase: AKR1C4.
17alpha,21-Dihydroxy-5beta-pregnane-3,11,20-trione => Tetrahydrocortisone. Tetrahydrocortisone + NADP+ <=> 17alpha,21-Dihydroxy-5beta-pregnane-3,11,20-trione + NADPH + H+ (R04830, EC 1.1.1.50). Catalysed by 3alpha-hydroxysteroid 3-dehydrogenase / chlordecone reductase: AKR1C4.
Estrone 3-sulfate => Estrone. 3'-Phosphoadenylyl sulfate + Estrone <=> Adenosine 3',5'-bisphosphate + Estrone 3-sulfate (R02350, EC 2.8.2.4). Catalysed by estrone sulfotransferase: SULT1E1 (100972770).
11beta,21-Dihydroxy-5beta-pregnane-3,20-dione => Tetrahydrocorticosterone. Tetrahydrocorticosterone + NAD+ <=> 11beta,21-Dihydroxy-5beta-pregnane-3,20-dione + NADH + H+ (R04837, EC 1.1.1.50). Catalysed by 3alpha-hydroxysteroid 3-dehydrogenase / chlordecone reductase: AKR1C4.
Tetrahydrocorticosterone => 3alpha,21-Dihydroxy-5beta-pregnane-11,20-dione. Tetrahydrocorticosterone + NADP+ <=> 3alpha,21-Dihydroxy-5beta-pregnane-11,20-dione + NADPH + H+ (R04840, EC 1.1.1.146). Catalysed by corticosteroid 11-beta-dehydrogenase isozyme 1: HSD11B1L, HSD11B1.
11beta,21-Dihydroxy-5beta-pregnane-3,20-dione => Tetrahydrocorticosterone. Tetrahydrocorticosterone + NADP+ <=> 11beta,21-Dihydroxy-5beta-pregnane-3,20-dione + NADPH + H+ (R04838, EC 1.1.1.50). Catalysed by 3alpha-hydroxysteroid 3-dehydrogenase / chlordecone reductase: AKR1C4.

## Other genes on the map
DHRS11 (100989828): dehydrogenase/reductase SDR family member 11 isoform X1 [K22970; EC 1.1.1.62, 1.1.1.270]

## Compounds on the reference map, across all species
Cholesterol; Androstenedione; Progesterone; Estrone; Androsterone; Testosterone; 5alpha-Androstane-3,17-dione; Cortisol; Cortisone; Estradiol-17beta; 18-Hydroxycorticosterone; 17alpha-Hydroxyprogesterone; Dehydroepiandrosterone; Aldosterone; Pregnenolone; Corticosterone; 4-Methylpentanal; Estradiol-17alpha; Estrone 3-sulfate; 11-Deoxycorticosterone; 5alpha-Pregnane-3,20-dione; 11alpha-Hydroxyprogesterone; 5beta-Androstane-3,17-dione; Androstan-3alpha,17beta-diol; Dihydrotestosterone; 6beta-Hydroxy-17beta-estradiol; 20alpha-Hydroxy-4-pregnen-3-one; Androstenediol; Etiocholanolone; 17alpha,20alpha-Dihydroxypregn-4-en-3-one; Dehydroepiandrosterone sulfate; Testololactone; 17alpha-Hydroxypregnenolone; 16alpha-Hydroxydehydroepiandrosterone; 16alpha-Hydroxyandrost-4-ene-3,17-dione; Estriol; 11beta-Hydroxyandrost-4-ene-3,17-dione; Adrenosterone; 19-Hydroxyandrost-4-ene-3,17-dione; 7alpha-Hydroxytestosterone; 5beta-Dihydrotestosterone; 19-Hydroxytestosterone; 19-Oxotestosterone; 7alpha-Hydroxyandrost-4-ene-3,17-dione; 19-Oxoandrost-4-ene-3,17-dione; 2-Hydroxyestrone; 2-Methoxyestrone; 16alpha-Hydroxyestrone; 2-Hydroxyestradiol; 2-Methoxy-17beta-estradiol; 17alpha,21-Dihydroxy-5beta-pregnane-3,11,20-trione; Tetrahydrocortisone; Dihydrocortisol; Urocortisol; 11beta,21-Dihydroxy-3,20-oxo-5beta-pregnan-18-al; 3alpha,11beta,21-Trihydroxy-20-oxo-5beta-pregnan-18-al; 11beta,21-Dihydroxy-5beta-pregnane-3,20-dione; Tetrahydrocorticosterone; 21-Hydroxy-5beta-pregnane-3,11,20-trione; 3alpha,21-Dihydroxy-5beta-pregnane-11,20-dione; 5beta-Pregnane-3,20-dione; Pregnanolone; Cortolone; Cortol; 3alpha,20alpha,21-Trihydroxy-5beta-pregnan-11-one; Pregnanediol; 21-Hydroxypregnenolone; 17alpha,21-Dihydroxypregnenolone; 11-Deoxycortisol; 11beta,17alpha,21-Trihydroxypregnenolone; 11-Dehydrocorticosterone; 21-Deoxycortisol; 11beta-Hydroxyprogesterone; 17alpha,20alpha-Dihydroxycholesterol; 20alpha-Hydroxycholesterol; 20alpha,22beta-Dihydroxycholesterol; 22(R)-Hydroxycholesterol; Estradiol-17beta 3-glucuronide; 16-Glucuronide-estriol; Estradiol-17beta 3-sulfate; 2-Methoxyestrone 3-sulfate; 2-Methoxyestradiol-17beta 3-sulfate; 2-Methoxy-estradiol-17beta 3-glucuronide; 2-Methoxyestrone 3-glucuronide; Estrone glucuronide; Testosterone glucuronide; Androsterone glucuronide; Etiocholan-3alpha-ol-17-one 3-glucuronide; Allopregnanolone; Allotetrahydrodeoxycorticosterone; 7alpha-Hydroxypregnenolone; Aldosterone hemiacetal; 5alpha-Dihydrodeoxycorticosterone; 5alpha-Pregnan-20alpha-ol-3-one; 5alpha-Pregnane-3alpha,20alpha-diol; Cholesterol sulfate; 3beta-Hydroxypregn-5-en-20-one sulfate; 7alpha-Hydroxydehydroepiandrosterone; 11beta,17beta-Dihydroxy-4-androsten-3-one; 5alpha-Pregnan-17alpha-ol-3,20-dione; 5alpha-Pregnane-3alpha,17alpha-diol-20-one

The pathway described above: Steroid hormone biosynthesis - Pan paniscus (bonobo)
KEGG pathway pps00140

## Modules complete in this genome
Steroid hormone biosynthesis, cholesterol => pregnenolone => progesterone (M00107)
C21-Steroid hormone biosynthesis, progesterone => corticosterone/aldosterone (M00108)
C21-Steroid hormone biosynthesis, progesterone => cortisol/cortisone (M00109)
C19/C18-Steroid hormone biosynthesis, pregnenolone => androstenedione => estrone (M00110)
C19-Steroid hormone biosynthesis (androgen backdoor pathway), pregnenolone => androsterone => dihydrotestosterone (M00977)
C19-Steroid hormone biosynthesis, pregnenolone => testosterone => dihydrotestosterone (M00976)

## Related pathways
Steroid biosynthesis
